DUMP biosynthesis in Paenibacillus beijingensis

Class: Pyrimidine metabolism. Proteins placed by automatic annotation (unreviewed entries).

Sub-pathway: dUMP from dCTP (dUTP route)
Step 2 of 2: dUTP diphosphatase (EC 3.6.1.23). Genes: dut (VN24_21125, A0A0D5NRJ1)
  dUTP + H2O = dUMP + diphosphate + H(+) [RHEA:10248]
